EMBL GEMs Actinomycetospora chiangmaiensis DSM 45062: Transport, extracellular
Organism: Actinomycetospora chiangmaiensis DSM 45062
43 reactions and 29 genes.
The model file names no subsystems; reactions are grouped by the subsystem or pathway that their identifiers have in BiGG, VMH, KEGG or MetaCyc, so a group may be only a fragment of its pathway.

1. 4 aminobutyrate reversible transport in via proton symport (ABUTt2r)
   4-Aminobutanoate [extracellular space] + H+ [extracellular space] <=> 4-Aminobutanoate [cytosol] + H+ [cytosol]
   Genes: WP_051086047.1

2. Acetaldehyde reversible transport (ACALDt)
   Acetaldehyde [extracellular space] <=> Acetaldehyde [cytosol]
   Genes: none (spontaneous)

3. 2 oxoglutarate reversible transport via symport (AKGt2r)
   2-Oxoglutarate [extracellular space] + H+ [extracellular space] <=> 2-Oxoglutarate [cytosol] + H+ [cytosol]
   Genes: WP_018332378.1

4. D arabinose reversible transport (ARAB_Dt)
   D Arabinose [extracellular space] <=> D Arabinose [cytosol]

5. L arganine reversible transport via proton symport (ARGt2r)
   L-Arginine [extracellular space] + H+ [extracellular space] => L-Arginine [cytosol] + H+ [cytosol]
   Genes: WP_018333314.1

6. ARGtiDF (ARGt5r)
   L-Arginine [extracellular space] <=> L-Arginine [cytosol]
   Genes: WP_018333105.1

7. Aspartate transport via proton symport (2 H) (ASPt2_2)
   L-Aspartate [extracellular space] + 2 H+ [extracellular space] => L-Aspartate [cytosol] + 2 H+ [cytosol]
   Genes: WP_018335193.1

8. Benzoate transport (diffusion) (BZt)
   Benzoate [extracellular space] <=> Benzoate [cytosol]
   Genes: none (spontaneous)

9. CAATPS
   ATP [cytosol] + 2 Calcium [cytosol] + H2O [cytosol] => ADP [cytosol] + Phosphate [cytosol] + 2 Calcium [extracellular space] + H+ [extracellular space]
   Genes: WP_018331398.1

10. CO2 transporter via diffusion (CO2t)
   CO2 [extracellular space] <=> CO2 [cytosol]
   Genes: none (spontaneous)

11. CO transporter via diffusion (COt)
   Carbon monoxide [cytosol] <=> Carbon monoxide [extracellular space]

12. Deoxyadenosine transport in via proton symport (DADNt2)
   Deoxyadenosine [extracellular space] + H+ [extracellular space] => Deoxyadenosine [cytosol] + H+ [cytosol]
   Genes: WP_018330700.1

13. D lactate transport via proton symport (D_LACt2)
   H+ [extracellular space] + D-Lactate [extracellular space] <=> H+ [cytosol] + D-Lactate [cytosol]
   Genes: WP_018331615.1

14. Deoxyribose transport via ABC system (DRIBabc)
   ATP [cytosol] + H2O [cytosol] + Deoxyribose [extracellular space] => ADP [cytosol] + H+ [cytosol] + Phosphate [cytosol] + Deoxyribose [cytosol]

15. Fumarate transport via proton symport (2 H) (FUMt2_2)
   Fumarate [extracellular space] + 2 H+ [extracellular space] => Fumarate [cytosol] + 2 H+ [cytosol]
   Genes: WP_018335193.1

16. D-glucose transport in via proton symport (GLCt2)
   D-Glucose [extracellular space] + H+ [extracellular space] => D-Glucose [cytosol] + H+ [cytosol]
   Genes: WP_018332355.1

17. Glyceraldehyde facilitated diffusion (GLYALDt)
   D-Glyceraldehyde [extracellular space] <=> D-Glyceraldehyde [cytosol]
   Genes: WP_018330558.1 or WP_018333954.1

18. Glycolate transport via proton symport, reversible (GLYCLTt2r)
   Glycolate [extracellular space] + H+ [extracellular space] <=> Glycolate [cytosol] + H+ [cytosol]
   Genes: WP_018331615.1

19. Glycerol transport via channel (GLYCt)
   Glycerol [cytosol] <=> Glycerol [extracellular space]
   Genes: WP_018330558.1 or WP_018333954.1

20. Guanosine transport in via proton symport (GSNt2)
   Guanosine [extracellular space] + H+ [extracellular space] => Guanosine [cytosol] + H+ [cytosol]
   Genes: WP_018330700.1

21. Guanine reversible transport via proton symport (GUAt2r)
   Guanine [extracellular space] + H+ [extracellular space] => Guanine [cytosol] + H+ [cytosol]
   Genes: WP_018334180.1

22. H2O transport via diffusion (H2Ot)
   H2O [extracellular space] <=> H2O [cytosol]
   Genes: none (spontaneous)

23. H2St
   Hydrogen sulfide [extracellular space] <=> Hydrogen sulfide [cytosol]
   Genes: none (spontaneous)

24. Hypoxanthine reversible transport via proton symport (HXANt2r)
   H+ [extracellular space] + Hypoxanthine [extracellular space] => H+ [cytosol] + Hypoxanthine [cytosol]
   Genes: WP_018334180.1

25. Potassium reversible transport  via proton symport (Kt2r)
   H+ [extracellular space] + Potassium [extracellular space] => H+ [cytosol] + Potassium [cytosol]
   Genes: WP_018332963.1 or WP_018335163.1

26. Lactose transport via proton symport (LCTSt)
   H+ [extracellular space] + Lactose [extracellular space] <=> H+ [cytosol] + Lactose [cytosol]

27. L lactate reversible transport via proton symport (L_LACt2r)
   H+ [extracellular space] + L-Lactate [extracellular space] <=> H+ [cytosol] + L-Lactate [cytosol]
   Genes: WP_018330402.1 or WP_018331615.1

28. LYStiDF (LYSt5r)
   L-Lysine [extracellular space] <=> L-Lysine [cytosol]
   Genes: WP_018333105.1

29. Malate transport via proton symport (2 H) (MALt2_2)
   2 H+ [extracellular space] + L-Malate [extracellular space] => 2 H+ [cytosol] + L-Malate [cytosol]
   Genes: WP_018335193.1

30. Sodium proton antiporter  HNA is 11 (NAt3_1)
   Sodium [cytosol] + H+ [extracellular space] => H+ [cytosol] + Sodium [extracellular space]
   Genes: WP_018330805.1 or WP_018330806.1 or WP_018330810.1 or WP_018331577.1 or WP_018334469.1 or WP_018335674.1 or WP_085942319.1

31. Sodium proton antiporter (H:NA is 1.5) (NAt3_15)
   2 Sodium [cytosol] + 3 H+ [extracellular space] => 3 H+ [cytosol] + 2 Sodium [extracellular space]
   Genes: WP_018331855.1

32. Ammonia reversible transport (NH4t)
   Ammonium [extracellular space] <=> Ammonium [cytosol]
   Genes: WP_026204954.1 (can also be spontaneous)

33. O2 transport  diffusion (O2t)
   O2 [extracellular space] <=> O2 [cytosol]
   Genes: none (spontaneous)

34. Ornithine transport via diffusion (ORNt)
   Ornithine [extracellular space] <=> Ornithine [cytosol]
   Genes: WP_018333105.1

35. Pantothenate reversible transport via proton symport (PNTOt2)
   H+ [extracellular space] + (R)-Pantothenate [extracellular space] <=> H+ [cytosol] + (R)-Pantothenate [cytosol]
   Genes: WP_018331687.1

36. L proline reversible transport via proton symport (PROt2r)
   H+ [extracellular space] + L-Proline [extracellular space] <=> H+ [cytosol] + L-Proline [cytosol]
   Genes: WP_018330237.1 or WP_018330509.1 or WP_018335810.1

37. Na+/Proline-L symporter (PROt4)
   Sodium [extracellular space] + L-Proline [extracellular space] => Sodium [cytosol] + L-Proline [cytosol]
   Genes: WP_018330237.1

38. Pyruvate transport in via proton symport (PYRt2)
   H+ [extracellular space] + Pyruvate [extracellular space] <=> H+ [cytosol] + Pyruvate [cytosol]
   Genes: WP_018330402.1

39. Spermidine transport out via proton antiport (SPMDt3)
   Spermidine [cytosol] + H+ [extracellular space] => H+ [cytosol] + Spermidine [extracellular space]
   Genes: WP_018330635.1

40. Succinate transport via proton symport (2 H) (SUCCt2_2)
   2 H+ [extracellular space] + Succinate [extracellular space] => 2 H+ [cytosol] + Succinate [cytosol]
   Genes: WP_018335193.1

41. Succinate transport via proton symport (SUCCt2r)
   H+ [extracellular space] + Succinate [extracellular space] <=> H+ [cytosol] + Succinate [cytosol]
   Genes: WP_018335193.1

42. Urea transport via facilitate diffusion (UREAt)
   Urea [extracellular space] <=> Urea [cytosol]
   Genes: WP_018330558.1 or WP_018333954.1

43. Xanthosine transport in via proton symport (XTSNt2)
   H+ [extracellular space] + Xanthosine [extracellular space] <=> H+ [cytosol] + Xanthosine [cytosol]
   Genes: WP_018330700.1

Genes: WP_051086047.1, WP_018332378.1, WP_018333314.1, WP_018333105.1, WP_018335193.1, WP_018331398.1, WP_018330700.1, WP_018331615.1, WP_018332355.1, WP_018330558.1, WP_018333954.1, WP_018334180.1, WP_018332963.1, WP_018335163.1, WP_018330402.1, WP_018330805.1, WP_018330806.1, WP_018330810.1, WP_018331577.1, WP_018334469.1, WP_018335674.1, WP_085942319.1, WP_018331855.1, WP_026204954.1, WP_018331687.1, WP_018330237.1, WP_018330509.1, WP_018335810.1, WP_018330635.1